Molybdopterin biosynthesis in Aspergillus brasiliensis CBS 101740

Class: Cofactor biosynthesis. Proteins placed by automatic annotation (unreviewed entries).

Member: molybdopterin synthase (EC 2.8.1.12). Genes: cnxH (ASPBRDRAFT_51296, A0A1L9UV05)
  2 [molybdopterin-synthase sulfur-carrier protein]-C-terminal-Gly-aminoethanethioate + cyclic pyranopterin phosphate + H2O = molybdopterin + 2 [molybdopterin-synthase sulfur-carrier protein]-C-terminal Gly-Gly + 2 H(+) [RHEA:26333]
Member: molybdopterin molybdotransferase (EC 2.10.1.1); molybdopterin adenylyltransferase (EC 2.7.7.75). Genes: ASPBRDRAFT_200456 (A0A1L9U590)
  adenylyl-molybdopterin + molybdate = Mo-molybdopterin + AMP + H(+) [RHEA:35047]
  molybdopterin + ATP + H(+) = adenylyl-molybdopterin + diphosphate [RHEA:31331]
Member: molybdopterin-synthase adenylyltransferase (EC 2.7.7.80); molybdopterin synthase sulfurtransferase (EC 2.8.1.11). Genes: uba4 (ASPBRDRAFT_50116, A0A1L9UZP7)
  [molybdopterin-synthase sulfur-carrier protein]-C-terminal Gly-Gly + ATP + H(+) = [molybdopterin-synthase sulfur-carrier protein]-C-terminal Gly-Gly-AMP + diphosphate [RHEA:43616]
  [molybdopterin-synthase sulfur-carrier protein]-C-terminal Gly-Gly-AMP + S-sulfanyl-L-cysteinyl-[cysteine desulfurase] + AH2 = [molybdopterin-synthase sulfur-carrier protein]-C-terminal-Gly-aminoethanethioate + L-cysteinyl-[cysteine desulfurase] + A + AMP + 2 H(+) [RHEA:48612]
Member: cyclic pyranopterin monophosphate synthase (EC 4.6.1.17). Genes: ASPBRDRAFT_77074 (A0A1L9UD89)
  (8S)-3',8-cyclo-7,8-dihydroguanosine 5'-triphosphate = cyclic pyranopterin phosphate + diphosphate [RHEA:49580]
Member: cyclic pyranopterin monophosphate synthase (EC 4.6.1.17); GTP 3',8-cyclase (EC 4.1.99.22). Genes: ASPBRDRAFT_198912 (A0A1L9U9V9)
  (8S)-3',8-cyclo-7,8-dihydroguanosine 5'-triphosphate = cyclic pyranopterin phosphate + diphosphate [RHEA:49580]
  GTP + AH2 + S-adenosyl-L-methionine = (8S)-3',8-cyclo-7,8-dihydroguanosine 5'-triphosphate + 5'-deoxyadenosine + L-methionine + A + H(+) [RHEA:49576]
Other members. Genes: cnxG (ASPBRDRAFT_48823, A0A1L9U4D0)
